L-kynurenine degradation in Monilinia vaccinii-corymbosi

Class: Amino-acid degradation. Proteins placed by automatic annotation (unreviewed entries).

Sub-pathway: L-alanine and anthranilate from L-kynurenine
Step 1 of 1: kynureninase (EC 3.7.1.3). Genes: BNA5 (DSL72_004734, A0A8A3P008)
  L-kynurenine + H2O = anthranilate + L-alanine + H(+) [RHEA:16813]
  3-hydroxy-L-kynurenine + H2O = 3-hydroxyanthranilate + L-alanine + H(+) [RHEA:25143]
Step 1 of 1: kynureninase (EC 3.7.1.3). Genes: BNA5 (DSL72_006903, A0A8A3PLG9)
  3-hydroxy-L-kynurenine + H2O = 3-hydroxyanthranilate + L-alanine + H(+) [RHEA:25143]
  L-kynurenine + H2O = anthranilate + L-alanine + H(+) [RHEA:16813]
